# Pentose and glucuronate interconversions - Enterococcus casseliflavus
KEGG pathway ecas00040
Organism: Enterococcus casseliflavus (Prokaryotes > Bacteria > Bacilli > Enterococcus)
The steps and any description are KEGG's general ones. This genome's genes are matched to them by orthology.
Class: Metabolism > Carbohydrate metabolism

Glucuronate degradation, glucuronate => pyruvate + glyceraldehyde-3P (module M00061, complete in this genome)
1) D-Glucuronate <=> D-Fructuronate (R01482, EC 5.3.1.12). Catalysed by glucuronate isomerase: ECBG_02098, ECBG_02655.
2) D-Fructuronate <=> D-Mannonate. D-Mannonate + NAD+ <=> D-Fructuronate + NADH + H+ (R02454, EC 1.1.1.57). Catalysed by fructuronate reductase: ECBG_02653.
3) D-Mannonate <=> 2-Dehydro-3-deoxy-D-gluconate. D-Mannonate <=> 2-Dehydro-3-deoxy-D-gluconate + H2O (R05606, EC 4.2.1.8). Catalysed by mannonate dehydratase: ECBG_02654; mannonate dehydratase: ECBG_02658.
4) 2-Dehydro-3-deoxy-D-gluconate <=> 2-Dehydro-3-deoxy-6-phospho-D-gluconate. ATP + 2-Dehydro-3-deoxy-D-gluconate <=> ADP + 2-Dehydro-3-deoxy-6-phospho-D-gluconate (R01541, EC 2.7.1.45). Catalysed by 2-dehydro-3-deoxygluconokinase: ECBG_00589, ECBG_02093.
5) 2-Dehydro-3-deoxy-6-phospho-D-gluconate <=> Pyruvate + D-Glyceraldehyde 3-phosphate. 2-Dehydro-3-deoxy-6-phospho-D-gluconate <=> D-Glyceraldehyde 3-phosphate + Pyruvate (R05605, EC 4.1.2.14). Catalysed by 2-dehydro-3-deoxyphosphogluconate aldolase / (4S)-4-hydroxy-2-oxoglutarate aldolase: ECBG_02092.

Galacturonate degradation, bacteria, galacturonate => pyruvate + glyceraldehyde-3P (module M00631, complete in this genome)
1) D-Galacturonate <=> D-Tagaturonate (R01983, EC 5.3.1.12). Catalysed by glucuronate isomerase: ECBG_02098, ECBG_02655.
2) D-Tagaturonate => D-Altronate. D-Altronate + NAD+ <=> D-Tagaturonate + NADH + H+ (R02555, EC 1.1.1.58). Catalysed by tagaturonate reductase: ECBG_02100.
3) D-Altronate => 2-Dehydro-3-deoxy-D-gluconate. D-Altronate <=> 2-Dehydro-3-deoxy-D-gluconate + H2O (R01540, EC 4.2.1.7). Catalysed by altronate hydrolase: ECBG_02099.
4) 2-Dehydro-3-deoxy-D-gluconate <=> 2-Dehydro-3-deoxy-6-phospho-D-gluconate. Reaction R01541 (ECBG_00589, ECBG_02093), as in step 4 of module M00061.
5) 2-Dehydro-3-deoxy-6-phospho-D-gluconate <=> Pyruvate + D-Glyceraldehyde 3-phosphate. Reaction R05605 (ECBG_02092), as in step 5 of module M00061.

Further reactions
  UDP-glucose <=> UDP-glucuronate. UDP-glucose + H2O + 2 NAD+ <=> UDP-glucuronate + 2 NADH + 2 H+ (R00286, EC 1.1.1.22). Catalysed by UDPglucose 6-dehydrogenase: ECBG_00499.
  Xylitol <=> D-Xylulose. Xylitol + NAD+ <=> D-Xylulose + NADH + H+ (R01896, EC 1.1.1.14). Catalysed by L-iditol 2-dehydrogenase: ECBG_01751, ECBG_02246, ECBG_02252.
  D-Xylulose <=> D-Xylulose 5-phosphate. ATP + D-Xylulose <=> ADP + D-Xylulose 5-phosphate (R01639, EC 2.7.1.17). Catalysed by xylulokinase: ECBG_02605.
  Pectin => Pectate. Pectin + n H2O <=> n Methanol + Pectate (R02362, EC 3.1.1.11). Catalysed by pectinesterase: ECBG_02109.
  D-Glucose 1-phosphate => UDP-glucose. UTP + D-Glucose 1-phosphate <=> Diphosphate + UDP-glucose (R00289, EC 2.7.7.9). Catalysed by UTP--glucose-1-phosphate uridylyltransferase: ECBG_00671.
  L-Xylulose <=> L-Xylulose 1-phosphate. ATP + L-Xylulose <=> ADP + L-Xylulose 1-phosphate (R01902, EC 2.7.1.5). Catalysed by rhamnulokinase: ECBG_00208.
  L-Xylulose 1-phosphate <=> Glycerone phosphate + Glycolaldehyde (R01785, EC 4.1.2.19). Catalysed by rhamnulose-1-phosphate aldolase: ECBG_00210.
  D-Xylose <=> D-Xylulose (R01432, EC 5.3.1.5). Catalysed by xylose isomerase: ECBG_02606.
  D-Xylulose <=> D-Lyxose (R01898, EC 5.3.1.15). Catalysed by D-lyxose ketol-isomerase: ECBG_02519.
  5-Dehydro-4-deoxy-D-glucuronate <=> (4S)-4,6-Dihydroxy-2,5-dioxohexanoate (R04383, EC 5.3.1.17). Catalysed by 4-deoxy-L-threo-5-hexosulose-uronate ketol-isomerase: ECBG_02094.
  D-Ribulose 5-phosphate <=> D-Xylulose 5-phosphate (R01529, EC 5.1.3.1). Catalysed by ribulose-phosphate 3-epimerase: ECBG_02723, ECBG_02953.
  D-Ribulose 1-phosphate <=> Glycerone phosphate + Glycolaldehyde (R12696, EC 4.1.2.17). Catalysed by L-fuculose-phosphate aldolase: ECBG_02251.
  L-Arabinose <=> L-Ribulose (R01761, EC 5.3.1.4). Catalysed by L-arabinose isomerase: ECBG_01552.
  L-Ribulose 5-phosphate <=> D-Xylulose 5-phosphate (R05850, EC 5.1.3.4). Catalysed by L-ribulose-5-phosphate 4-epimerase: ECBG_01551.

Modules complete in this genome
  Glucuronate degradation, glucuronate => pyruvate + glyceraldehyde-3P (M00061)
  Galacturonate degradation, bacteria, galacturonate => pyruvate + glyceraldehyde-3P (M00631)
